Lipid metabolism
Tarenaya hassleriana, MapMan bin assignment (PLAZA 5.0)

Identifier: 5
Child terms with annotated genes: Lipid metabolism > fatty acid biosynthesis (164); Lipid metabolism > glycerolipid biosynthesis (106); Lipid metabolism > galactolipid and sulfolipid biosynthesis (13); Lipid metabolism > sphingolipid biosynthesis (44); Lipid metabolism > phytosterol biosynthesis (39); Lipid metabolism > lipid A biosynthesis (9); Lipid metabolism > lipid degradation (135); Lipid metabolism > lipid trafficking (43); Lipid metabolism > lipid droplet-associated activities (32)

Lipid metabolism > fatty acid biosynthesis (164):
THA.LOC104798471, THA.LOC104798725, THA.LOC104798845, THA.LOC104799052, THA.LOC104799058, THA.LOC104799296, THA.LOC104799370, THA.LOC104799950, THA.LOC104800411, THA.LOC104800636, THA.LOC104800741, THA.LOC104800771, THA.LOC104800886, THA.LOC104800889, THA.LOC104800890, THA.LOC104801045, THA.LOC104801085, THA.LOC104801106, THA.LOC104801350, THA.LOC104801354, THA.LOC104801541, THA.LOC104801700, THA.LOC104802087, THA.LOC104802093, THA.LOC104802328,
THA.LOC104802432, THA.LOC104802433, THA.LOC104802507, THA.LOC104802674, THA.LOC104802715, THA.LOC104802818, THA.LOC104802957, THA.LOC104802971, THA.LOC104803563, THA.LOC104804006, THA.LOC104804087, THA.LOC104804449, THA.LOC104804622, THA.LOC104804788, THA.LOC104804802, THA.LOC104804872, THA.LOC104805622, THA.LOC104805781, THA.LOC104805837, THA.LOC104805952, THA.LOC104806123, THA.LOC104806326, THA.LOC104806526, THA.LOC104806834, THA.LOC104806847,
THA.LOC104806959, THA.LOC104807315, THA.LOC104807316, THA.LOC104807534, THA.LOC104807558, THA.LOC104807673, THA.LOC104807739, THA.LOC104807894, THA.LOC104808037, THA.LOC104808516, THA.LOC104808583, THA.LOC104808620, THA.LOC104808688, THA.LOC104808698, THA.LOC104808867, THA.LOC104808914, THA.LOC104809008, THA.LOC104809015, THA.LOC104809016, THA.LOC104809019, THA.LOC104809023, THA.LOC104809050, THA.LOC104809192, THA.LOC104809460, THA.LOC104809901,
THA.LOC104809902, THA.LOC104810019, THA.LOC104810130, THA.LOC104810498, THA.LOC104810511, THA.LOC104810512, THA.LOC104811077, THA.LOC104811264, THA.LOC104811562, THA.LOC104811600, THA.LOC104812671, THA.LOC104812849, THA.LOC104812977, THA.LOC104812989, THA.LOC104812990, THA.LOC104813126, THA.LOC104813275, THA.LOC104813373, THA.LOC104813548, THA.LOC104813833, THA.LOC104813849, THA.LOC104813853, THA.LOC104814305, THA.LOC104814428, THA.LOC104814842,
THA.LOC104815254, THA.LOC104815314, THA.LOC104815336, THA.LOC104815765, THA.LOC104815892, THA.LOC104816103, THA.LOC104816198, THA.LOC104816543, THA.LOC104816589, THA.LOC104816700, THA.LOC104816846, THA.LOC104817110, THA.LOC104817176, THA.LOC104817389, THA.LOC104817978, THA.LOC104818022, THA.LOC104818023, THA.LOC104818035, THA.LOC104818493, THA.LOC104818660, THA.LOC104818883, THA.LOC104818918, THA.LOC104819292, THA.LOC104819384, THA.LOC104819609,
THA.LOC104819610, THA.LOC104819612, THA.LOC104819613, THA.LOC104819907, THA.LOC104820298, THA.LOC104820801, THA.LOC104821648, THA.LOC104821653, THA.LOC104821792, THA.LOC104821933, THA.LOC104821936, THA.LOC104822171, THA.LOC104822334, THA.LOC104822502, THA.LOC104822803, THA.LOC104823549, THA.LOC104823741, THA.LOC104823810, THA.LOC104824520, THA.LOC104824866, THA.LOC104825010, THA.LOC104825036, THA.LOC104825124, THA.LOC104825161, THA.LOC104825611,
THA.LOC104825703, THA.LOC104825902, THA.LOC104826085, THA.LOC104826277, THA.LOC104826340, THA.LOC104826529, THA.LOC104826534, THA.LOC104826592, THA.LOC104826770, THA.LOC104826849, THA.LOC104827165, THA.LOC104827172, THA.LOC104827308, THA.LOC104827329

Lipid metabolism > glycerolipid biosynthesis (106):
THA.LOC104798566 THA.LOC104798722 THA.LOC104798723 THA.LOC104798724 THA.LOC104798726 THA.LOC104798729 THA.LOC104798742 THA.LOC104798877 THA.LOC104799144 THA.LOC104799333 THA.LOC104799356 THA.LOC104800068 THA.LOC104800092 THA.LOC104800135 THA.LOC104800824 THA.LOC104800975 THA.LOC104801308 THA.LOC104801309 THA.LOC104801404 THA.LOC104802006 THA.LOC104802275 THA.LOC104802313 THA.LOC104802618 THA.LOC104803221 THA.LOC104803510
THA.LOC104803540 THA.LOC104804855 THA.LOC104804975 THA.LOC104805051 THA.LOC104805232 THA.LOC104806329 THA.LOC104806457 THA.LOC104806599 THA.LOC104806853 THA.LOC104806900 THA.LOC104807394 THA.LOC104807708 THA.LOC104807914 THA.LOC104808171 THA.LOC104808508 THA.LOC104808999 THA.LOC104809626 THA.LOC104809727 THA.LOC104809891 THA.LOC104809913 THA.LOC104810509 THA.LOC104811774 THA.LOC104812307 THA.LOC104812409 THA.LOC104812759
THA.LOC104812768 THA.LOC104812962 THA.LOC104813485 THA.LOC104813532 THA.LOC104813567 THA.LOC104813592 THA.LOC104813682 THA.LOC104813847 THA.LOC104813883 THA.LOC104813946 THA.LOC104814039 THA.LOC104814413 THA.LOC104814465 THA.LOC104814488 THA.LOC104814612 THA.LOC104814629 THA.LOC104814810 THA.LOC104815261 THA.LOC104815498 THA.LOC104815918 THA.LOC104816071 THA.LOC104816326 THA.LOC104817220 THA.LOC104817683 THA.LOC104817775
THA.LOC104817906 THA.LOC104818214 THA.LOC104818412 THA.LOC104818548 THA.LOC104819202 THA.LOC104819407 THA.LOC104819684 THA.LOC104819900 THA.LOC104819982 THA.LOC104820018 THA.LOC104820378 THA.LOC104820937 THA.LOC104821364 THA.LOC104823129 THA.LOC104823241 THA.LOC104823342 THA.LOC104823385 THA.LOC104823570 THA.LOC104823983 THA.LOC104824047 THA.LOC104824156 THA.LOC104824158 THA.LOC104824429 THA.LOC104824457 THA.LOC104825580
THA.LOC104825723 THA.LOC104826160 THA.LOC104826234 THA.LOC104826672 THA.LOC104826829 THA.LOC104827164

Lipid metabolism > galactolipid and sulfolipid biosynthesis (13):
- THA.LOC104816623
- THA.LOC104824329
- THA.LOC104816297
- THA.LOC104822848
- THA.LOC104811011
- THA.LOC104808956
- THA.LOC104818573
- THA.LOC104801456
- THA.LOC104819949
- THA.LOC104818872
- THA.LOC104811372
- THA.LOC104827042
- THA.LOC104823284

Lipid metabolism > sphingolipid biosynthesis (44):
- THA.LOC104806290
- THA.LOC104822305
- THA.LOC104818390
- THA.LOC104823622
- THA.LOC104827281
- THA.LOC104824308
- THA.LOC104816449
- THA.LOC104809744
- THA.LOC104804240
- THA.LOC104822918
- THA.LOC104817445
- THA.LOC104800589
- THA.LOC104803726
- THA.LOC104814571
- THA.LOC104823396
- THA.LOC104817058
- THA.LOC104802772
- THA.LOC104818806
- THA.LOC104815841
- THA.LOC104798919
- THA.LOC104827608
- THA.LOC104812935
- THA.LOC104805228
- THA.LOC104805655
- THA.LOC104806773
- THA.LOC104812890
- THA.LOC104798589
- THA.LOC104810061
- THA.LOC104821943
- THA.LOC104809312
- THA.LOC104801362
- THA.LOC104821980
- THA.LOC104807468
- THA.LOC104814345
- THA.LOC104800827
- THA.LOC104816141
- THA.LOC104803454
- THA.LOC104805155
- THA.LOC104817325
- THA.LOC104804008
- THA.LOC104822119
- THA.LOC104814320
- THA.LOC104808276
- THA.LOC104812684

Lipid metabolism > phytosterol biosynthesis (39):
- THA.LOC104811446
- THA.LOC104809850
- THA.LOC104815774
- THA.LOC104822096
- THA.LOC104809047
- THA.LOC104827161
- THA.LOC104815230
- THA.LOC104826048
- THA.LOC104819086
- THA.LOC104804450
- THA.LOC104814293
- THA.LOC104805760
- THA.LOC104807222
- THA.LOC104813925
- THA.LOC104804923
- THA.LOC104817572
- THA.LOC104803035
- THA.LOC104809656
- THA.LOC104816778
- THA.LOC104803571
- THA.LOC104802681
- THA.LOC104819910
- THA.LOC104826306
- THA.LOC104827269
- THA.LOC104802316
- THA.LOC104818941
- THA.LOC104818106
- THA.LOC104805104
- THA.LOC104819087
- THA.LOC104813000
- THA.LOC104813436
- THA.LOC104811642
- THA.LOC104819911
- THA.LOC104807262
- THA.LOC104803145
- THA.LOC104827162
- THA.LOC104809619
- THA.LOC104813772
- THA.LOC104820939

Lipid metabolism > lipid A biosynthesis (9):
- THA.LOC104807985
- THA.LOC104812945
- THA.LOC104814611
- THA.LOC104814617
- THA.LOC104816378
- THA.LOC104821906
- THA.LOC104825406
- THA.LOC104826609
- THA.LOC104827538

Lipid metabolism > lipid degradation (135):
- THA.LOC104808721
- THA.LOC104808494
- THA.LOC104820674
- THA.LOC104816425
- THA.LOC104801300
- THA.LOC104823467
- THA.LOC104802961
- THA.LOC104807857
- THA.LOC104817494
- THA.LOC104803684
- THA.LOC104823215
- THA.LOC104812468
- THA.LOC104803282
- THA.LOC104820486
- THA.LOC104809879
- THA.LOC104811788
- THA.LOC104827159
- THA.LOC104822855
- THA.LOC104808872
- THA.LOC104818910
- THA.LOC104805984
- THA.LOC104804279
- THA.LOC104824233
- THA.LOC104823834
- THA.LOC104827682
- THA.LOC104824564
- THA.LOC104818455
- THA.LOC104799852
- THA.LOC104815021
- THA.LOC104816874
- THA.LOC104806083
- THA.LOC104805957
- THA.LOC104808905
- THA.LOC104821784
- THA.LOC104815461
- THA.LOC104825945
- THA.LOC104807516
- THA.LOC104823046
- THA.LOC104812732
- THA.LOC104806127
- THA.LOC104819142
- THA.LOC104798418
- THA.LOC104802600
- THA.LOC104816086
- THA.LOC104812991
- THA.LOC104809561
- THA.LOC104799827
- THA.LOC104825008
- THA.LOC104822381
- THA.LOC104820527
- THA.LOC104799374
- THA.LOC104800734
- THA.LOC104819839
- THA.LOC104806277
- THA.LOC104799116
- THA.LOC104813765
- THA.LOC104815800
- THA.LOC104826110
- THA.LOC104806753
- THA.LOC104808154
- THA.LOC104824252
- THA.LOC104802761
- THA.LOC104821911
- THA.LOC104824565
- THA.LOC104818944
- THA.LOC104803081
- THA.LOC104827717
- THA.LOC104815591
- THA.LOC104827703
- THA.LOC104812717
- THA.LOC104824429
- THA.LOC104802373
- THA.LOC104802695
- THA.LOC104799628
- THA.LOC104808610
- THA.LOC104818028
- THA.LOC104819462
- THA.LOC104800005
- THA.LOC104810006
- THA.LOC104800850
- THA.LOC104802440
- THA.LOC104814211
- THA.LOC104826896
- THA.LOC104827627
- THA.LOC104814899
- THA.LOC104809511
- THA.LOC104819842
- THA.LOC104800800
- THA.LOC104813560
- THA.LOC104805679
- THA.LOC104826329
- THA.LOC104820948
- THA.LOC104810264
- THA.LOC104814316
- THA.LOC104825944
- THA.LOC104826453
- THA.LOC104801047
- THA.LOC104798943
- THA.LOC104819838
- THA.LOC104818736
- THA.LOC104802232
- THA.LOC104802066
- THA.LOC104817189
- THA.LOC104798419
- THA.LOC104819836
- THA.LOC104815649
- THA.LOC104804282
- THA.LOC104827241
- THA.LOC104820274
- THA.LOC104819835
- THA.LOC104826223
- THA.LOC104805725
- THA.LOC104798833
- THA.LOC104822858
- THA.LOC104813074
- THA.LOC104821928
- THA.LOC104827395
- THA.LOC104806151
- THA.LOC104802267
- THA.LOC104827671
- THA.LOC104815321
- THA.LOC104802693
- THA.LOC104803095
- THA.LOC104814713
- THA.LOC104820275
- THA.LOC104818701
- THA.LOC104824251
- THA.LOC104806328
- THA.LOC104806229
- THA.LOC104807237
- THA.LOC104802897
- THA.LOC104806362
- THA.LOC104801467
- THA.LOC104802997
- THA.LOC104826188

Lipid metabolism > lipid trafficking (43):
- THA.LOC104805237
- THA.LOC104807697
- THA.LOC104824427
- THA.LOC104815357
- THA.LOC104824042
- THA.LOC104810773
- THA.LOC104810274
- THA.LOC104819727
- THA.LOC104816993
- THA.LOC104824767
- THA.LOC104812867
- THA.LOC104816484
- THA.LOC104806647
- THA.LOC104816253
- THA.LOC104821975
- THA.LOC104810358
- THA.LOC104808839
- THA.LOC104825334
- THA.LOC104819436
- THA.LOC104824873
- THA.LOC104817873
- THA.LOC104799441
- THA.LOC104823353
- THA.LOC104826038
- THA.LOC104816417
- THA.LOC104813953
- THA.LOC104827705
- THA.LOC104818928
- THA.LOC104823264
- THA.LOC104808137
- THA.LOC104800195
- THA.LOC104811425
- THA.LOC104817851
- THA.LOC104821984
- THA.LOC104812585
- THA.LOC104806171
- THA.LOC104823670
- THA.LOC104812384
- THA.LOC104809535
- THA.LOC104798774
- THA.LOC104812235
- THA.LOC104815635
- THA.LOC104806644

Lipid metabolism > lipid droplet-associated activities (32):
THA.LOC104803153, THA.LOC104811693, THA.LOC104825508, THA.LOC104820627, THA.LOC104820912, THA.LOC104817620, THA.LOC104811576, THA.LOC104818593, THA.LOC104811575, THA.LOC104825056, THA.LOC104811572, THA.LOC104825026, THA.LOC104811573, THA.LOC104802166, THA.LOC104812310, THA.LOC104805374, THA.LOC104820766, THA.LOC104802395, THA.LOC104817687, THA.LOC104819676, THA.LOC104818715, THA.LOC104826091, THA.LOC104811538, THA.LOC104822991, THA.LOC104807878,
THA.LOC104826168, THA.LOC104811579, THA.LOC104798445, THA.LOC104806756, THA.LOC104827173, THA.LOC104820633, THA.LOC104821850
